A KEGG organism pathway
Organism: Anaplasma platys (Prokaryotes > Bacteria > Alphaproteobacteria > Anaplasma)
Projected from a reference pathway through KEGG orthologs, so not all of it need apply to this organism.

Reactions:
  D-Fructose 1,6-bisphosphate => D-Fructose 6-phosphate. D-Fructose 1,6-bisphosphate + H2O <=> D-Fructose 6-phosphate + Orthophosphate (R00762, EC 3.1.3.11). Catalysed by fructose-1,6-bisphosphatase II: glpX (ANPL_00995).
  D-Fructose 1,6-bisphosphate <=> D-Glyceraldehyde 3-phosphate. D-Fructose 1,6-bisphosphate <=> Glycerone phosphate + D-Glyceraldehyde 3-phosphate (R01068, EC 4.1.2.13). Catalysed by fructose-bisphosphate aldolase, class I: ANPL_04325.
  D-Glyceraldehyde 3-phosphate <=> Glycerone phosphate (R01015, EC 5.3.1.1). Catalysed by triosephosphate isomerase (TIM): tpiA (ANPL_02265).
  D-Fructose 1-phosphate <=> Glycerone phosphate + D-Glyceraldehyde (R02568, EC 4.1.2.13). Catalysed by fructose-bisphosphate aldolase, class I: ANPL_04325.
  D-Allose 6-phosphate <=> D-Allulose 6-phosphate (R09030, EC 5.3.1.6). Catalysed by ribose 5-phosphate isomerase B: ywlF (ANPL_02295).

The pathway described above: Fructose and mannose metabolism - Anaplasma platys
KEGG pathway aplt00051
Class: Metabolism > Carbohydrate metabolism
